L-leucine degradation in Beta vulgaris subsp. vulgaris

Class: Amino-acid degradation. Proteins placed by automatic annotation (unreviewed entries).

Sub-pathway: (S)-3-hydroxy-3-methylglutaryl-CoA from 3-isovaleryl-CoA
Step 2 of 3: methylcrotonoyl-CoA carboxylase (EC 6.4.1.4). Genes: BVRB_026470 (A0A0J8B206)
  3-methylbut-2-enoyl-CoA + hydrogencarbonate + ATP = 3-methyl-(2E)-glutaconyl-CoA + ADP + phosphate + H(+) [RHEA:13589]
